Ribosome - Pseudodesulfovibrio thermohalotolerans
KEGG pathway pthe03010
Organism: Pseudodesulfovibrio thermohalotolerans (Prokaryotes > Bacteria > Thermodesulfobacteriota > Pseudodesulfovibrio)
Genes are placed on KEGG's reference pathway by orthology. The organism may not use every step.
Only part of this genome's gene assignments is listed here.
Class: Genetic Information Processing > Translation

[Genes]
rplA (LF599_05745): large subunit ribosomal protein L1 [K02863]
rplJ (LF599_05750): large subunit ribosomal protein L10 [K02864]
rplK (LF599_05740): large subunit ribosomal protein L11 [K02867]
rplN (LF599_05840): large subunit ribosomal protein L14 [K02874]
rplO (LF599_05885): large subunit ribosomal protein L15 [K02876]
rplP (LF599_05825): large subunit ribosomal protein L16 [K02878]
rplQ (LF599_05925): large subunit ribosomal protein L17 [K02879]
rplR (LF599_05870): large subunit ribosomal protein L18 [K02881]
rplB (LF599_05805): large subunit ribosomal protein L2 [K02886]
rplT (LF599_12585): large subunit ribosomal protein L20 [K02887]
rplU (LF599_14405): large subunit ribosomal protein L21 [K02888]
rplV (LF599_05815): large subunit ribosomal protein L22 [K02890]
rplW (LF599_05800): large subunit ribosomal protein L23 [K02892]
rplX (LF599_05845): large subunit ribosomal protein L24 [K02895]
LF599_04525: 50S ribosomal protein L25 [K02897]
rpmA (LF599_14410): large subunit ribosomal protein L27 [K02899]
rpmB (LF599_15245): large subunit ribosomal protein L28 [K02902]
rpmC (LF599_05830): large subunit ribosomal protein L29 [K02904]
rplC (LF599_05790): large subunit ribosomal protein L3 [K02906]
rpmD (LF599_05880): large subunit ribosomal protein L30 [K02907]
rpmE (LF599_10515): large subunit ribosomal protein L31 [K02909]
rpmF (LF599_15235): large subunit ribosomal protein L32 [K02911]
rpmG (LF599_05720): large subunit ribosomal protein L33 [K02913]
rpmH (LF599_04985): large subunit ribosomal protein L34 [K02914]
rpmI (LF599_12590): large subunit ribosomal protein L35 [K02916]
rpmJ (LF599_05900): large subunit ribosomal protein L36 [K02919]
rplD (LF599_05795): large subunit ribosomal protein L4 [K02926]
rplE (LF599_05850): large subunit ribosomal protein L5 [K02931]
rplF (LF599_05865): 50S ribosomal protein L6 [K02933]
rplL (LF599_05755): large subunit ribosomal protein L7/L12 [K02935]
rplI (LF599_11750): large subunit ribosomal protein L9 [K02939]
LF599_07775: 30S ribosomal protein S1 [K02945]
rpsK (LF599_05910): small subunit ribosomal protein S11 [K02948]
rpsL (LF599_05770): small subunit ribosomal protein S12 [K02950]
rpsM (LF599_05905): small subunit ribosomal protein S13 [K02952]
rpsO (LF599_06340): small subunit ribosomal protein S15 [K02956]
rpsP (LF599_18225): small subunit ribosomal protein S16 [K02959]
rpsQ (LF599_05835): small subunit ribosomal protein S17 [K02961]
rpsR (LF599_11745): small subunit ribosomal protein S18 [K02963]
rpsS (LF599_05810): small subunit ribosomal protein S19 [K02965]
rpsB (LF599_06200): small subunit ribosomal protein S2 [K02967]
rpsT (LF599_08470): small subunit ribosomal protein S20 [K02968]
rpsU (LF599_09720): small subunit ribosomal protein S21 [K02970]
rpsC (LF599_05820): small subunit ribosomal protein S3 [K02982]
rpsD (LF599_05915): small subunit ribosomal protein S4 [K02986]
rpsE (LF599_05875): small subunit ribosomal protein S5 [K02988]
rpsF (LF599_11740): small subunit ribosomal protein S6 [K02990]
rpsG (LF599_05775): small subunit ribosomal protein S7 [K02992]
rpsH (LF599_05860): small subunit ribosomal protein S8 [K02994]
rpsI (LF599_14970): small subunit ribosomal protein S9 [K02996]
